Hippo signaling pathway - fly - Heterocephalus glaber (naked mole-rat)
KEGG pathway hgl04391
Organism: Heterocephalus glaber (naked mole-rat) (Eukaryotes > Animals > Mammals > Rodents)
The steps and any description are KEGG's general ones. This genome's genes are matched to them by orthology.
Class: Environmental Information Processing > Signal transduction

Hippo signaling is an evolutionarily conserved signaling pathway that controls organ size during development from flies to humans. The core of the drosophila pathway is a kinase cascade consisting of four proteins including Hippo, Salvador, Warts and Mats. Upon activation by stimuli such as high cell density in cell culture, the Hippo pathway kinase cascade phosphorylates and inhibits the transcriptional co-activator Yorkie, thereby promoting cell apoptosis and restricting organ size overgrowth. When the Hippo pathway is inactivated, Yorkie translocates into the nucleus to bind to transcriptional factors to promote cell growth and proliferation.

Interactions and regulation (reference wiring, genes placed by orthology):
* Key: -> activation, -| inhibition, => induced expression, =| repressed expression, --- binding, -+- dissociation, ..> indirect effect, -/- lost interaction, ... state change.
* Fjx1 -| Dchs2/Dchs1
* Dchs2/Dchs1 --- Fat4
* Csnk1e -> Fat4 (phosphorylation)
* Lix1l -> Fat4
* Llgl1/Llgl2 -| Prkci/106010032 [PRKCI]/106010799 [PRKCI]
* Prkci/106010032 [PRKCI]/106010799 [PRKCI] -> Rassf2 (indirect effect)
* Rassf2 -| Stk3
* Stk3 -> Lats2/Lats1; Mob1a/Mob1b (phosphorylation)
* Lats2/Lats1 -| Yap1 (phosphorylation)
* Actg1/Actb -| Lats2/Lats1 (indirect effect)
* Rere --- Fat4
* Fjx1 -> Fat4
* Tp63 -> Stk3
* Mapk9/Mapk10/Mapk8 -| Lats2/Lats1 (indirect effect)
* Nf2 --- Wwc1
* Nf2 -> Sav1
* Wwc1 -> Sav1
* the complex of Yap1 + Tead2 group (Tead2, Tead3, Tead4, Tead1) => Ccne2/Ccne1; Myc; Wwc1; Fjx1; Crb1/Crb2; Wnt1
* Crb1/Crb2 --- Crb1/Crb2
* Limd1/Wtip/Ajuba -| Sav1; Lats2/Lats1
* Llgl1/Llgl2 -| Yap1 (indirect effect)
* the complex of Tshz1/Tshz3/Tshz2 + Yap1 => Myc

Genes:
* Wnt1 (101722636): Wnt family member 1 [K03209]
* Ppp2r1a (101703470): protein phosphatase 2 scaffold subunit Aalpha [K03456]
* Ppp2r1b (101722244): protein phosphatase 2 scaffold subunit Abeta [K03456]
* Pard3 (101705735): par-3 family cell polarity regulator [K04237]
* 101709720: partitioning defective 3 homolog [K04237]
* Ppp2r2b (101700573): protein phosphatase 2 regulatory subunit Bbeta [K04354]
* Ppp2r2a (101708645): protein phosphatase 2 regulatory subunit Balpha [K04354]
* Ppp2r2d (101709789): protein phosphatase 2 regulatory subunit Bdelta [K04354]
* Ppp2r2c (101711517): protein phosphatase 2 regulatory subunit Bgamma [K04354]
* Myc (101704740): v-myc avian myelocytomatosis viral oncogene homolog [K04377]
* Ppp2ca (101707511): protein phosphatase 2 catalytic subunit alpha [K04382; EC 3.1.3.16]
* Ppp2cb (101726191): protein phosphatase 2 catalytic subunit beta [K04382; EC 3.1.3.16]
* Stk3 (101715099): serine/threonine kinase 3 [K04412]
* Mapk9 (101698286): mitogen-activated protein kinase 9 [K04440; EC 2.7.11.24]
* Mapk10 (101712980): mitogen-activated protein kinase 10 [K04440; EC 2.7.11.24]
* Mapk8 (101715259): mitogen-activated protein kinase 8 [K04440; EC 2.7.11.24]
* Smad1 (101725903): SMAD family member 1 [K04676]
* Rere (101719915): arginine-glutamic acid dipeptide repeats [K05628]
* Actg1 (101702483): actin gamma 1 [K05692]
* Actb (101717255): actin beta [K05692]
* Prkci (101697279): protein kinase C iota [K06069; EC 2.7.11.13]
* 106010032: protein kinase C iota type-like [K06069; EC 2.7.11.13]
* 106010799: protein kinase C iota type-like [K06069; EC 2.7.11.13]
* Pals1 (101724481): membrane palmitoylated protein 5 [K06091]
* Pard6a (101707435): par-6 family cell polarity regulator alpha [K06093]
* Pard6g (101723191): par-6 family cell polarity regulator gamma [K06093]
* Pard6b (101724837): par-6 family cell polarity regulator beta [K06093]
* Llgl1 (101698973): LLGL1, scribble cell polarity complex component [K06094]
* Llgl2 (101721668): LLGL2, scribble cell polarity complex component [K06094]
* Mpdz (101706793): multiple PDZ domain protein [K06095]
* Ccne2 (101701725): cyclin E2 [K06626]
* Ccne1 (101711961): cyclin E1 [K06626]
* Ywhae (101717238): tyrosine 3-monooxygenase/tryptophan 5-monooxygenase activation protein epsilon [K06630]
* Mob1a (101706344): MOB kinase activator 1A [K06685]
* Mob1b (101721852): MOB kinase activator 1B [K06685]
* Lats2 (101705060): large tumor suppressor kinase 2 [K08791; EC 2.7.11.1]
* Lats1 (101725200): large tumor suppressor kinase 1 [K08791; EC 2.7.11.1]
* Csnk1e (101708403): casein kinase I isoform epsilon [K08960; EC 2.7.11.1]
* Tshz1 (101706328): teashirt zinc finger homeobox 1 [K09236]
* Tshz3 (101714435): teashirt zinc finger homeobox 3 [K09236]
* Tshz2 (101719074): teashirt zinc finger homeobox 2 [K09236]
* Tead2 (101705761): TEA domain transcription factor 2 [K09448]
* Tead3 (101707810): TEA domain transcription factor 3 [K09448]
* Tead4 (101714736): TEA domain transcription factor 4 [K09448]
* Tead1 (101715816): TEA domain transcription factor 1 [K09448]
* Rassf2 (101711854): Ras association domain-containing protein 2/4 [K09851]
* Tp63 (101710600): tumor protein p63 [K10149]
* Dlg1 (101716409): discs large MAGUK scaffold protein 1 [K12076]
* Scrib (101711091): scribbled planar cell polarity protein [K16175]
* Ywhab (101705080): tyrosine 3-monooxygenase/tryptophan 5-monooxygenase activation protein beta [K16197]
* Ywhaq (101720117): tyrosine 3-monooxygenase/tryptophan 5-monooxygenase activation protein theta [K16197]
* 101720841: 14-3-3 protein zeta/delta [K16197]
* Ywhaz (101721954): tyrosine 3-monooxygenase/tryptophan 5-monooxygenase activation protein zeta [K16197]
* Dchs2 (101702888): protocadherin-16/23 [K16507]
* Dchs1 (101707793): protocadherin-16/23 [K16507]
* Fat4 (101696655): protocadherin Fat 4 [K16669]
* Lix1l (101702337): LIX1-like protein [K16673]
* Fjx1 (101700070): four-jointed box protein 1 [K16674]
* Zdhhc14 (101702460): zinc finger DHHC-type containing 14 [K16675; EC 2.3.1.225]
* Zdhhc18 (101716501): zinc finger DHHC-type containing 18 [K16675; EC 2.3.1.225]
* Lpp (101712406): lipoma-prefererred partner [K16676]
* Crb1 (101713890): crumbs 1, cell polarity complex component [K16681]
* Crb2 (101721478): crumbs 2, cell polarity complex component [K16681]
* Limd1 (101699485): LIM domains containing 1 [K16682]
* Wtip (101718505): Wilms tumor 1 interacting protein [K16682]
* Ajuba (101721218): ajuba LIM protein [K16682]
* Nf2 (101706100): neurofibromin 2 [K16684]
* Wwc1 (101712895): WW and C2 domain containing 1 [K16685]
* Sav1 (101726669): salvador family WW domain containing protein 1 [K16686]
* Yap1 (101699461): Yes associated protein 1 [K16687]
* Dlg5 (101705010): discs large MAGUK scaffold protein 5 [K24050]
